RNA processing > organelle machinery > RNA modification > C-to-U RNA editing > PPR-type RNA editing factor activities > RNA editing factor (MEF25)
Acer truncatum, MapMan bin assignment (PLAZA 5.0)

Identifier: 16.11.3.3.4.30
Parent bin: RNA processing > organelle machinery > RNA modification > C-to-U RNA editing > PPR-type RNA editing factor activities

Genes assigned to this bin (1):
- Atru.BG.209.p
